A KEGG organism pathway
Organism: Dermabacter vaginalis (Prokaryotes > Bacteria > Actinomycetota > Dermabacter)
Derived from the reference map by orthology, which does not show that the pathway is active here.
Only part of this genome's gene assignments is listed here.

[Reactions]
* UDP-glucose => UDP-glucuronate. UDP-glucose + H2O + 2 NAD+ <=> UDP-glucuronate + 2 NADH + 2 H+ (R00286, EC 1.1.1.22). Catalysed by UDPglucose 6-dehydrogenase: DAD186_02420.
* L-Gulonate <=> L-Gulono-1,4-lactone. L-Gulono-1,4-lactone + H2O <=> L-Gulonate (R02933, EC 3.1.1.17). Catalysed by gluconolactonase: DAD186_07530.

This pathway is Ascorbate and aldarate metabolism - Dermabacter vaginalis.
KEGG pathway dva00053
Class: Metabolism > Carbohydrate metabolism
